Gut microbiome atlas model msp_1013: Pantothenate and CoA biosynthesis
Organism: unclassified Ruminococcaceae (metagenomic species pangenome msp_1013)
8 reactions.
The model file names no subsystems; reactions are grouped by the subsystem or pathway that their identifiers have in BiGG, VMH, KEGG or MetaCyc, so a group may be only a fragment of its pathway.

reaction | equation | compartment | EC | gene rule | PMID
2,3-Dihydroxy-3-methylbutanoate hydro-lyase | 2,3-Dihydroxy-isovalerate => H2O + 3-Methyl-2-oxobutanoate | cytosol | 4.2.1.9 | - | -
ATP:pantothenate 4'-phosphotransferase | ATP + Pantetheine => ADP + Phosphopantetheine | cytosol | 2.7.1.33, 2.7.1.34 | - | -
ATP:pantetheine-4'-phosphate adenylyltransferase | ATP + Phosphopantetheine <=> PPi + Dephospho-CoA | cytosol | 2.7.7.3 | - | -
ATP:dephospho-CoA 3'-phosphotransferase | ATP + Dephospho-CoA => ADP + CoA | cytosol | 2.7.1.24 | - | -
ATP:pantothenate 4'-phosphotransferase | ATP + N-Pantothenoylcysteine <=> ADP + (R)-4'-Phosphopantothenoyl-L-cysteine | cytosol | 2.7.1.33 | - | -
N-[(R)-4'-Phosphopantothenoyl]-L-cysteine carboxy-lyase | H+ + (R)-4'-Phosphopantothenoyl-L-cysteine => CO2 + Phosphopantetheine | cytosol | 4.1.1.36 | - | -
CoA:apo-[acyl-carrier-protein] pantetheinephosphotransferase | CoA + apo-ACP => Adenosine 3-5-bisphosphate + ACP | cytosol | 2.7.8.7 | - | -
ATP:pantothenate 4'-phosphotransferase | ATP + PAN => ADP + 4-phosphopantothenate | cytosol | 2.7.1.33 | - | -